Chorismate biosynthesis in Corynebacterium endometrii

Class: Metabolic intermediate biosynthesis. Proteins placed by automatic annotation (unreviewed entries).

Sub-pathway: chorismate from D-erythrose 4-phosphate and phosphoenolpyruvate
Step 1 of 7: 3-deoxy-7-phosphoheptulonate synthase (EC 2.5.1.54). Genes: aroG1 (CENDO_04120, A0A4P7QEQ5), aroG2 (CENDO_07725, A0A4P7QGU7)
  D-erythrose 4-phosphate + phosphoenolpyruvate + H2O = 7-phospho-2-dehydro-3-deoxy-D-arabino-heptonate + phosphate [RHEA:14717]
Step 2 of 7: 3-dehydroquinate synthase (EC 4.2.3.4). Genes: aroB (CENDO_06230, A0A4P7QFQ0)
  7-phospho-2-dehydro-3-deoxy-D-arabino-heptonate = 3-dehydroquinate + phosphate [RHEA:21968]
Step 3 of 7: 3-dehydroquinate dehydratase (EC 4.2.1.10). Genes: aroQ (CENDO_06225, A0A4P7QI26)
  3-dehydroquinate = 3-dehydroshikimate + H2O [RHEA:21096]
Step 5 of 7: shikimate kinase (EC 2.7.1.71). Genes: aroK (CENDO_06235, A0A4P7QHL7)
  shikimate + ATP = 3-phosphoshikimate + ADP + H(+) [RHEA:13121]
Step 6 of 7: 3-phosphoshikimate 1-carboxyvinyltransferase (EC 2.5.1.19). Genes: aroA (CENDO_02960, A0A4P7QEU3)
  3-phosphoshikimate + phosphoenolpyruvate = 5-O-(1-carboxyvinyl)-3-phosphoshikimate + phosphate [RHEA:21256]
Step 7 of 7: chorismate synthase (EC 4.2.3.5). Genes: aroC (CENDO_06240, A0A4P7QI99)
  5-O-(1-carboxyvinyl)-3-phosphoshikimate = chorismate + phosphate [RHEA:21020]
